Organism: Actinobaculum suis. Proteins placed by automatic annotation (unreviewed entries).

Sub-pathway: 2-oxobutanoate from L-threonine
Step 1 of 1: threonine ammonia-lyase (EC 4.3.1.19). Genes: ilvA (SAMN05421878_102120, A0A0K9ETL8)
  L-threonine = 2-oxobutanoate + NH4(+) [RHEA:22108]

Sub-pathway: L-isoleucine from 2-oxobutanoate
Step 1 of 4: acetolactate synthase (EC 2.2.1.6). Genes: SAMN05421878_101217 (A0A0K9ET54), SAMN05421878_101218 (A0A1G6ZQQ1)
  2 pyruvate + H(+) = (2S)-2-acetolactate + CO2 [RHEA:25249]
Step 2 of 4: ketol-acid reductoisomerase (NADP(+)) (EC 1.1.1.86); ketol-acid reductoisomerase [NAD(P)(+)] (EC 1.1.1.383). Genes: ilvC (SAMN05421878_101216, A0A1G6ZQ10)
  (2R)-2,3-dihydroxy-3-methylbutanoate + NADP(+) = (2S)-2-acetolactate + NADPH + H(+) [RHEA:22068]
  (2R,3R)-2,3-dihydroxy-3-methylpentanoate + NADP(+) = (S)-2-ethyl-2-hydroxy-3-oxobutanoate + NADPH + H(+) [RHEA:13493]
Step 3 of 4: dihydroxy-acid dehydratase (EC 4.2.1.9). Genes: ilvD (SAMN05421878_101220, A0A0K9ESC1)
  (2R,3R)-2,3-dihydroxy-3-methylpentanoate = (S)-3-methyl-2-oxopentanoate + H2O [RHEA:27694]
  (2R)-2,3-dihydroxy-3-methylbutanoate = 3-methyl-2-oxobutanoate + H2O [RHEA:24809]
Step 4 of 4: branched-chain-amino-acid transaminase (EC 2.6.1.42). Genes: SAMN05421878_101212 (A0A1G6ZQ22)
  L-isoleucine + 2-oxoglutarate = (S)-3-methyl-2-oxopentanoate + L-glutamate [RHEA:24801]
  L-valine + 2-oxoglutarate = 3-methyl-2-oxobutanoate + L-glutamate [RHEA:24813]
  L-leucine + 2-oxoglutarate = 4-methyl-2-oxopentanoate + L-glutamate [RHEA:18321]

Pathway: L-isoleucine biosynthesis (amino-acid biosynthesis) in Actinobaculum suis.
